Organism: Mus musculus
Source: Rat Genome Database disease ontology annotations
Evidence codes: ISO sequence orthology

Genes annotated directly (1):
- Gnb2 (guanine nucleotide binding protein (G protein), beta 2): ISO from OMIM; ISO from ClinVar PMID:25741868

Disease: NEURODEVELOPMENTAL DISORDER WITH HYPOTONIA AND DYSMORPHIC FACIES
This disease is characterized by global developmental delay and hypotonia apparent from birth.
Identifier: DOID:9001288
Synonyms: NEDHYDF
Parent terms: is a Facies; is a Neurodevelopmental Disorders; is a Muscle Hypotonia
